MapMan bin: Solute transport > carrier-mediated transport > MFS superfamily > nitrate transporter (NRT2)
Species: Zea mays
Database: MapMan bin assignment (MapMan store resource 537)
Identifier: 24.2.2.10
Parent bin: Solute transport > carrier-mediated transport > MFS superfamily

Genes assigned to this bin (5):
LOC103626520, LOC103636218, LOC109944895, LOC542092, LOC606442
